(R)-pantothenate biosynthesis in Legionella bozemanae

Class: Cofactor biosynthesis. Proteins placed by automatic annotation (unreviewed entries).

Sub-pathway: (R)-pantoate from 3-methyl-2-oxobutanoate
Step 1 of 2: 3-methyl-2-oxobutanoate hydroxymethyltransferase (EC 2.1.2.11). Genes: panB (Lboz_0322, A0A0W0S2L6)
  (6R)-5,10-methylene-5,6,7,8-tetrahydrofolate + 3-methyl-2-oxobutanoate + H2O = 2-dehydropantoate + (6S)-5,6,7,8-tetrahydrofolate [RHEA:11824]

Sub-pathway: beta-alanine from L-aspartate
Step 1 of 1: aspartate 1-decarboxylase (EC 4.1.1.11). Genes: panD (Lboz_1332, A0A0W0RTP2)
  L-aspartate + H(+) = beta-alanine + CO2 [RHEA:19497]

Sub-pathway: (R)-pantothenate from (R)-pantoate and beta-alanine
Step 1 of 1: pantoate--beta-alanine ligase (AMP-forming) (EC 6.3.2.1). Genes: panC (Lboz_0321, A0A0W0S1V9)
  (R)-pantoate + beta-alanine + ATP = (R)-pantothenate + AMP + diphosphate + H(+) [RHEA:10912]
